Dimethylallyl diphosphate biosynthesis in Ectothiorhodospira marina

Class: Isoprenoid biosynthesis. Proteins placed by automatic annotation (unreviewed entries).

Sub-pathway: dimethylallyl diphosphate from (2E)-4-hydroxy-3-methylbutenyl diphosphate
Step 1 of 1: 4-hydroxy-3-methylbut-2-enyl diphosphate reductase (EC 1.17.7.4). Genes: ispH (SAMN05444515_105160, A0A1H7K6X9)
  isopentenyl diphosphate + 2 oxidized [2Fe-2S]-[ferredoxin] + H2O = (2E)-4-hydroxy-3-methylbut-2-enyl diphosphate + 2 reduced [2Fe-2S]-[ferredoxin] + 2 H(+) [RHEA:24488]
  dimethylallyl diphosphate + 2 oxidized [2Fe-2S]-[ferredoxin] + H2O = (2E)-4-hydroxy-3-methylbut-2-enyl diphosphate + 2 reduced [2Fe-2S]-[ferredoxin] + 2 H(+) [RHEA:24825]
